One carbon pool by folate in Cryptobacterium sp. CAG:338 (metagenomic species pangenome msp_0595)
Subsystem of Gut microbiome atlas model msp_0595, a genome-scale metabolic model of Cryptobacterium sp. CAG:338 (metagenomic species pangenome msp_0595). It holds 11 reactions.
The model file names no subsystems; reactions are grouped by the subsystem or pathway that their identifiers have in BiGG, VMH, KEGG or MetaCyc, so a group may be only a fragment of its pathway.

reaction | equation | compartment | EC | gene rule | PMID
rxn00907: 5,10-methylenetetrahydrofolate:NADP+ oxidoreductase | NADP + 5-10-Methylenetetrahydrofolate <-> NADPH + 5-10-Methenyltetrahydrofolate | cytosol | 1.5.1.5 | - | -
rxn01211: 5,10-Methenyltetrahydrofolate 5-hydrolase(decyclizing) | H2O + 5-10-Methenyltetrahydrofolate <-> H+ + 10-Formyltetrahydrofolate | cytosol | 3.5.4.9, 6.3.4.3 | - | -
rxn06538: 10-Formyltetrahydrofolate:L-methionyl-tRNA N-formyltransferase | 10-Formyltetrahydrofolate + L-Methionyl-tRNA -> H+ + Tetrahydrofolate + N-Formylmethionyl-tRNA | cytosol | 2.1.2.9 | - | -
rxn00690: Formate:tetrahydrofolate ligase (ADP-forming) | ATP + Formate + Tetrahydrofolate -> ADP + Phosphate + 10-Formyltetrahydrofolate | cytosol | 3.5.4.9, 6.3.4.3 | - | -
rxn14120: 5,6,7,8-Tetrahydrofolate:NAD+ oxidoreductase | 2 NAD + Tetrahydrofolate <-> 2 NADH + 2 H+ + Folate | cytosol | 1.5.1.3 | - | -
rxn01652: S-Aminomethyldihydrolipoylprotein:(6S)-tetrahydrofolate | H2O + 5-10-Methenyltetrahydrofolate <-> H+ + 5-Formyltetrahydrofolate | cytosol | 2.1.2.10 | - | -
rxn01653: 5-Formyltetrahydrofolate cyclo-ligase (ADP-forming) | ATP + 5-Formyltetrahydrofolate -> ADP + Phosphate + 5-10-Methenyltetrahydrofolate | cytosol | 6.3.3.2 | - | -
rxn03005 | H2O + 5-10-Methenyltetrahydrofolate + GAR -> 2 H+ + Tetrahydrofolate + N-Formyl-GAR | cytosol | 2.1.2.2 | - | -
rxn02283: 5-Formyltetrahydrofolate:L-glutamate N-formiminotransferase | L-Glutamate + 5-Formyltetrahydrofolate -> H+ + Tetrahydrofolate + N-Formyl-L-glutamate | cytosol | 2.1.2.5 | - | -
rxn01654: 5-Formiminotetrahydrofolate ammonia-lyase (cyclizing) | 2 H+ + 5-Formiminotetrahydrofolate -> NH3 + 5-10-Methenyltetrahydrofolate | cytosol | 4.3.1.4 | - | -
rxn04954: 5-methyltetrahydrofolate:NAD+ oxidoreductase | NADH + H+ + 5-10-Methylenetetrahydrofolate -> NAD + 5-Methyltetrahydrofolate | cytosol | 1.5.1.20 | - | -